UMP biosynthesis via de novo pathway in Anaerocolumna jejuensis DSM 15929

Class: Pyrimidine metabolism. Proteins placed by automatic annotation (unreviewed entries).

Sub-pathway: (S)-dihydroorotate from bicarbonate
Step 1 of 3: carbamoyl-phosphate synthase (glutamine-hydrolyzing) (EC 6.3.5.5); glutaminase (EC 3.5.1.2). Genes: carA (SAMN02745136_02937, A0A1M6TZL8)
  hydrogencarbonate + L-glutamine + 2 ATP + H2O = carbamoyl phosphate + L-glutamate + 2 ADP + phosphate + 2 H(+) [RHEA:18633]
  L-glutamine + H2O = L-glutamate + NH4(+) [RHEA:15889]
Step 1 of 3: carbamoyl-phosphate synthase (glutamine-hydrolyzing) (EC 6.3.5.5); carbamoyl-phosphate synthase (ammonia) (EC 6.3.4.16). Genes: carB (SAMN02745136_02936, A0A1M6TZS3)
  hydrogencarbonate + L-glutamine + 2 ATP + H2O = carbamoyl phosphate + L-glutamate + 2 ADP + phosphate + 2 H(+) [RHEA:18633]
  hydrogencarbonate + NH4(+) + 2 ATP = carbamoyl phosphate + 2 ADP + phosphate + 2 H(+) [RHEA:18029]
Step 2 of 3: aspartate carbamoyltransferase (EC 2.1.3.2). Genes: pyrB (SAMN02745136_00336, A0A1M6K639)
  carbamoyl phosphate + L-aspartate = N-carbamoyl-L-aspartate + phosphate + H(+) [RHEA:20013]
Step 3 of 3: dihydroorotase (EC 3.5.2.3). Genes: pyrC (SAMN02745136_00841, A0A1M6M4H5)
  (S)-dihydroorotate + H2O = N-carbamoyl-L-aspartate + H(+) [RHEA:24296]

Sub-pathway: orotate from (S)-dihydroorotate (NAD(+) route)
Step 1 of 1: dihydroorotate dehydrogenase (NAD(+)) (EC 1.3.1.14). Genes: pyrD (SAMN02745136_00860, A0A1M6M606)
  (S)-dihydroorotate + NAD(+) = orotate + NADH + H(+) [RHEA:13513]
  (S)-dihydroorotate + A = orotate + AH2 [RHEA:18073]

Sub-pathway: UMP from orotate
Step 1 of 2: orotate phosphoribosyltransferase (EC 2.4.2.10). Genes: pyrE (SAMN02745136_00861, A0A1M6M626)
  orotidine 5'-phosphate + diphosphate = orotate + 5-phospho-alpha-D-ribose 1-diphosphate [RHEA:10380]
Step 2 of 2: orotidine-5'-phosphate decarboxylase (EC 4.1.1.23). Genes: pyrF (SAMN02745136_00842, A0A1M6M4N6)
  orotidine 5'-phosphate + H(+) = UMP + CO2 [RHEA:11596]

Not placed at a step:
Other members. Genes: pyrK (SAMN02745136_00859, A0A1M6M674)
